Organism: Equus caballus

Receptors in cell-cell communication lists:
CD47: listed by ConnectomeDB2025; inferred from the human pair; PMID 10572074

Ligand: SIRPA